CTP biosynthesis via de novo pathway in Cloacibacterium normanense

Class: Pyrimidine metabolism. Proteins placed by automatic annotation (unreviewed entries).

Sub-pathway: UDP from UMP (UMPK route)
Step 1 of 1: UMP kinase (EC 2.7.4.22). Genes: pyrH (BHF72_1269, A0A1E5UHI7)
  UMP + ATP = UDP + ADP [RHEA:24400]

Sub-pathway: CTP from UDP
Step 2 of 2: CTP synthase (glutamine hydrolyzing) (EC 6.3.4.2). Genes: pyrG (BHF72_0762, A0A1E5UB89)
  UTP + L-glutamine + ATP + H2O = CTP + L-glutamate + ADP + phosphate + 2 H(+) [RHEA:26426]
  UTP + NH4(+) + ATP = CTP + ADP + phosphate + 2 H(+) [RHEA:16597]
  L-glutamine + H2O = L-glutamate + NH4(+) [RHEA:15889]
